# Porphyrin metabolism - Muribaculum intestinale
KEGG pathway pary00860
Organism: Muribaculum intestinale (Prokaryotes > Bacteria > Bacteroidota > Muribaculum)
The steps and any description are KEGG's general ones. This genome's genes are matched to them by orthology.
Class: Metabolism > Metabolism of cofactors and vitamins

Reactions
  L-Glutamate => L-Glutamyl-tRNA(Glu). tRNA(Glu) + L-Glutamate + ATP <=> L-Glutamyl-tRNA(Glu) + Diphosphate + AMP (R05578, EC 6.1.1.17). Catalysed by glutamyl-tRNA synthetase: A4V02_12655.
  Hydroxymethylbilane => Uroporphyrinogen III. Hydroxymethylbilane <=> Uroporphyrinogen III + H2O (R03165, EC 4.2.1.75). Catalysed by uroporphyrinogen-III synthase: A4V02_12095.
  Cob(II)yrinate a,c diamide => Adenosyl cobyrinate a,c diamide. 2 ATP + 2 Cob(II)yrinate a,c diamide + [Reduced NADPH---hemoprotein reductase] <=> 2 Triphosphate + 2 Adenosyl cobyrinate a,c diamide + [Oxidized NADPH---hemoprotein reductase] (R12184, EC 2.5.1.17). Catalysed by cob(I)alamin adenosyltransferase: A4V02_12470.
  Cob(I)yrinate a,c diamide => Adenosyl cobyrinate a,c diamide. Cob(I)yrinate a,c diamide + ATP <=> Adenosyl cobyrinate a,c diamide + Triphosphate (R05220, EC 2.5.1.17). Catalysed by cob(I)alamin adenosyltransferase: A4V02_12470.
  Bilirubin beta-diglucuronide => D-Urobilinogen. Bilirubin beta-diglucuronide + 2 H2O + 3 Reduced acceptor <=> D-Urobilinogen + 2 D-Glucuronate + 3 Acceptor (R04979, EC 3.2.1.31). Catalysed by beta-glucuronidase: A4V02_09080.
  Cob(I)alamin => Cobamide coenzyme. ATP + Cob(I)alamin <=> Triphosphate + Cobamide coenzyme (R01492, EC 2.5.1.17). Catalysed by cob(I)alamin adenosyltransferase: A4V02_12470.
  Cobinamide => Adenosyl cobinamide. ATP + Cobinamide <=> Triphosphate + Adenosyl cobinamide (R07268, EC 2.5.1.17). Catalysed by cob(I)alamin adenosyltransferase: A4V02_12470.
